A KEGG organism pathway
Organism: Entomospira culicis (Prokaryotes > Bacteria > Spirochaetota > Entomospira)
The steps and any description are KEGG's general ones. This genome's genes are matched to them by orthology.
Only part of this genome's gene assignments is listed here.

[Reaction sequence 1 (genes listed for only part of it)]
Step 1: D-Glucose 1-phosphate => UDP-glucose. Reaction R00289.
Step 2: UDP-glucose => Amylose. Reaction R00292.
Step 3: From the substrate of step 1: D-Glucose 1-phosphate => ADP-glucose. ATP + D-Glucose 1-phosphate <=> Diphosphate + ADP-glucose (R00948, EC 2.7.7.27). Catalysed by glucose-1-phosphate adenylyltransferase: PVA46_03100.
Step 4: ADP-glucose => Amylose. ADP-glucose + Amylose <=> ADP + Amylose (R02421, EC 2.4.1.21). Catalysed by starch synthase: glgA (PVA46_00490).
Step 5: Amylose <=> Starch (R02110, EC 2.4.1.18). Catalysed by 1,4-alpha-glucan branching enzyme: PVA46_04740.

[Further reactions]
* Starch => Maltodextrin. Starch + n H2O <=> (n+1) Maltodextrin (R11261, EC 3.2.1.68). Catalysed by isoamylase: glgX (PVA46_04900).
* Starch => D-Glucose 1-phosphate. Starch + Orthophosphate <=> Amylose + D-Glucose 1-phosphate (R02111, EC 2.4.1.1). Catalysed by glycogen phosphorylase: PVA46_02475; 4-alpha-glucanotransferase: malQ (PVA46_07690); pullulanase: pulA (PVA46_05120).
* D-Glucose => D-Glucose 6-phosphate. ATP + D-Glucose <=> ADP + D-Glucose 6-phosphate (R00299, EC 2.7.1.1). Catalysed by hexokinase: PVA46_08100.
* D-Glucose 6-phosphate <=> D-Fructose 6-phosphate (R00771, EC 5.3.1.9). Catalysed by glucose-6-phosphate isomerase: pgi (PVA46_06230).
* alpha,alpha'-Trehalose 6-phosphate => D-Glucose + D-Glucose 6-phosphate. H2O + alpha,alpha'-Trehalose 6-phosphate <=> D-Glucose + D-Glucose 6-phosphate (R00837, EC 3.2.1.122, 3.2.1.93). Catalysed by trehalose-6-phosphate hydrolase: PVA46_07700; maltose-6'-phosphate glucosidase: PVA46_04365.
* alpha,alpha-Trehalose => alpha,alpha'-Trehalose 6-phosphate. alpha,alpha-Trehalose + Protein N(pi)-phospho-L-histidine <=> alpha,alpha'-Trehalose 6-phosphate + Protein histidine (R02780, EC 2.7.1.201). Catalysed by sugar PTS system EIIA component: PVA46_00875, PVA46_00880; trehalose PTS system EIIBC or EIIBCA component: treP (PVA46_04000).
* Cellobiose => 6-Phospho-beta-D-glucosyl-(1,4)-D-glucose. Protein N(pi)-phospho-L-histidine + Cellobiose <=> Protein histidine + 6-Phospho-beta-D-glucosyl-(1,4)-D-glucose (R11172, EC 2.7.1.205). Catalysed by cellobiose PTS system EIIC component: PVA46_04875.
* 6-Phospho-beta-D-glucosyl-(1,4)-D-glucose => D-Glucose 6-phosphate + D-Glucose. 6-Phospho-beta-D-glucosyl-(1,4)-D-glucose + H2O <=> D-Glucose + D-Glucose 6-phosphate (R00839, EC 3.2.1.86). Catalysed by 6-phospho-beta-glucosidase: PVA46_01820; 6-phospho-beta-glucosidase: PVA46_01555.
* Maltose => Maltose 6'-phosphate. Protein N(pi)-phospho-L-histidine + Maltose <=> Protein histidine + Maltose 6'-phosphate (R04111, EC 2.7.1.208). Catalysed by sugar PTS system EIIA component: PVA46_00875, PVA46_00880.
* Maltose 6'-phosphate => D-Glucose + D-Glucose 6-phosphate. H2O + Maltose 6'-phosphate <=> D-Glucose + D-Glucose 6-phosphate (R00838, EC 3.2.1.122). Catalysed by maltose-6'-phosphate glucosidase: PVA46_04365.
* Maltose => D-Glucose + Amylose. Amylose + n D-Glucose <=> n Maltose (R05196, EC 2.4.1.25). Catalysed by 4-alpha-glucanotransferase: malQ.
* D-Fructose => D-Fructose 6-phosphate. ATP + D-Fructose <=> ADP + D-Fructose 6-phosphate (R00760, EC 2.7.1.1). Catalysed by hexokinase: PVA46_08100.

The pathway described above: Starch and sucrose metabolism - Entomospira culicis
KEGG pathway ecul00500
Class: Metabolism > Carbohydrate metabolism

[Modules complete in this genome]
* Glycogen degradation, glycogen => glucose-6P (M00855)
* Glycogen biosynthesis, glucose-1P => glycogen/starch (M00854)
